A KEGG organism pathway
Organism: Cotesia glomerata (Eukaryotes > Animals > Insects > Hymenoptera)
The steps and any description are KEGG's general ones. This genome's genes are matched to them by orthology.
Only part of this genome's gene assignments is listed here.

Reactions
  L-Tyrosine => L-Tyrosyl-tRNA(Tyr). ATP + L-Tyrosine + tRNA(Tyr) <=> AMP + Diphosphate + L-Tyrosyl-tRNA(Tyr) (R02918, EC 6.1.1.1). Catalysed by tyrosyl-tRNA synthetase: TyrRS-m (123275506).
  L-Arginine => L-Arginyl-tRNA(Arg). ATP + L-Arginine + tRNA(Arg) <=> AMP + Diphosphate + L-Arginyl-tRNA(Arg) (R03646, EC 6.1.1.19). Catalysed by arginyl-tRNA synthetase: ArgRS-m (123270561).
  L-Asparagine => L-Asparaginyl-tRNA(Asn). ATP + L-Asparagine + tRNA(Asn) <=> AMP + Diphosphate + L-Asparaginyl-tRNA(Asn) (R03648, EC 6.1.1.22). Catalysed by asparaginyl-tRNA synthetase: AsnRS (123259393), AsnRS-m (123260381).
  L-Asparaginyl-tRNA(Asn) => L-Aspartyl-tRNA(Asn). L-Asparaginyl-tRNA(Asn) + L-Glutamate + Orthophosphate + ADP <=> L-Aspartyl-tRNA(Asn) + L-Glutamine + ATP + H2O (R04212, EC 6.3.5.6). Catalysed by aspartyl-tRNA(Asn)/glutamyl-tRNA(Gln) amidotransferase subunit A: GatA (123268302); aspartyl-tRNA(Asn)/glutamyl-tRNA(Gln) amidotransferase subunit B: GatB (123260610); aspartyl-tRNA(Asn)/glutamyl-tRNA(Gln) amidotransferase subunit C: GatC (123269225).
  L-Glutamine => Glutaminyl-tRNA. ATP + L-Glutamine + tRNA(Gln) <=> AMP + Diphosphate + Glutaminyl-tRNA (R03652, EC 6.1.1.18). Catalysed by glutaminyl-tRNA synthetase: GlnRS (123275218).
  Glutaminyl-tRNA => L-Glutamyl-tRNA(Gln). Glutaminyl-tRNA + L-Glutamate + Orthophosphate + ADP <=> L-Glutamyl-tRNA(Gln) + L-Glutamine + ATP + H2O (R03905, EC 6.3.5.7). Catalysed by aspartyl-tRNA(Asn)/glutamyl-tRNA(Gln) amidotransferase subunit A: GatA; aspartyl-tRNA(Asn)/glutamyl-tRNA(Gln) amidotransferase subunit B: GatB; aspartyl-tRNA(Asn)/glutamyl-tRNA(Gln) amidotransferase subunit C: GatC.
  Glycine => Glycyl-tRNA(Gly). ATP + Glycine + tRNA(Gly) <=> AMP + Diphosphate + Glycyl-tRNA(Gly) (R03654, EC 6.1.1.14). Catalysed by glycyl-tRNA synthetase: GlyRS (123260658).
  L-Histidine => L-Histidyl-tRNA(His). ATP + L-Histidine + tRNA(His) <=> AMP + Diphosphate + L-Histidyl-tRNA(His) (R03655, EC 6.1.1.21). Catalysed by histidyl-tRNA synthetase: HisRS (123268221).
  L-Isoleucine => L-Isoleucyl-tRNA(Ile). ATP + L-Isoleucine + tRNA(Ile) <=> AMP + Diphosphate + L-Isoleucyl-tRNA(Ile) (R03656, EC 6.1.1.5). Catalysed by isoleucyl-tRNA synthetase: IleRS-m (123258470), 123270028, IleRS (123270029).
  L-Lysine => L-Lysyl-tRNA. ATP + L-Lysine + tRNA(Lys) <=> AMP + Diphosphate + L-Lysyl-tRNA (R03658, EC 6.1.1.6). Catalysed by lysyl-tRNA synthetase, class II: LysRS (123272751).
  L-Methionyl-tRNA + 10-Formyltetrahydrofolate <=> Tetrahydrofolate + N-Formylmethionyl-tRNA (R03940, EC 2.1.2.9). Catalysed by methionyl-tRNA formyltransferase: 123262739.
  L-Phenylalanine => L-Phenylalanyl-tRNA(Phe). ATP + L-Phenylalanine + tRNA(Phe) <=> AMP + Diphosphate + L-Phenylalanyl-tRNA(Phe) (R03660, EC 6.1.1.20). Catalysed by phenylalanyl-tRNA synthetase alpha chain: PheRS-m (123270381); phenylalanyl-tRNA synthetase beta chain: beta-PheRS (123274965).
  L-Proline => L-Prolyl-tRNA(Pro). ATP + L-Proline + tRNA(Pro) <=> AMP + Diphosphate + L-Prolyl-tRNA(Pro) (R03661, EC 6.1.1.15). Catalysed by prolyl-tRNA synthetase: ProRS-m (123265972); bifunctional glutamyl/prolyl-tRNA synthetase: GluProRS (123271799).
  L-Serine => L-Seryl-tRNA(Ser). ATP + L-Serine + tRNA(Ser) <=> AMP + Diphosphate + L-Seryl-tRNA(Ser) (R03662, EC 6.1.1.11). Catalysed by seryl-tRNA synthetase: SerRS-m (123262743).
  L-Threonine => L-Threonyl-tRNA(Thr). ATP + L-Threonine + tRNA(Thr) <=> AMP + Diphosphate + L-Threonyl-tRNA(Thr) (R03663, EC 6.1.1.3). Catalysed by threonyl-tRNA synthetase: ThrRS (123260213).
  L-Aspartate => L-Aspartyl-tRNA(Asp). tRNA(Asp) + L-Aspartate + ATP <=> L-Aspartyl-tRNA(Asp) + Diphosphate + AMP (R05577, EC 6.1.1.12). Catalysed by aspartyl-tRNA synthetase: AspRS-m (123259175); aspartyl-tRNA synthetase: AspRS (123269456).
  L-Glutamate => L-Glutamyl-tRNA(Glu). tRNA(Glu) + L-Glutamate + ATP <=> L-Glutamyl-tRNA(Glu) + Diphosphate + AMP (R05578, EC 6.1.1.17). Catalysed by glutamyl-tRNA synthetase: GluRS-m (123263047); bifunctional glutamyl/prolyl-tRNA synthetase: GluProRS.
  L-Serine => L-Seryl-tRNA(Sec). ATP + L-Serine + tRNA(Sec) <=> AMP + Diphosphate + L-Seryl-tRNA(Sec) (R08218, EC 6.1.1.11). Catalysed by seryl-tRNA synthetase: SerRS-m.
  O-Phosphoseryl-tRNA(Sec) => L-Selenocysteinyl-tRNA(Sec). O-Phosphoseryl-tRNA(Sec) + Selenophosphoric acid + H2O <=> L-Selenocysteinyl-tRNA(Sec) + 2 Orthophosphate (R08224, EC 2.9.1.2). Catalysed by O-phospho-L-seryl-tRNASec:L-selenocysteinyl-tRNA synthase: SecS (123266309).

Name of this pathway: Aminoacyl-tRNA biosynthesis - Cotesia glomerata
KEGG pathway cglo00970
Class: Genetic Information Processing > Translation
